Organism: Selaginella moellendorffii
Source: MapMan bin assignment (PLAZA 5.0)

Genes assigned to this bin (5):
SMO169G0259, SMO271G0040, SMO347G0025, SMO367G1184, SMO169G0131

MapMan bin: RNA processing > RNA modification > pseudouridylation > dual-specificity tRNA/rRNA pseudouridine synthase (RluA)
Identifier: 16.5.3.4
Parent bin: RNA processing > RNA modification > pseudouridylation
